One subsystem of Gut microbiome atlas model msp_2011, a genome-scale metabolic model of unclassified Bacteroidales (metagenomic species pangenome msp_2011): 5 reactions.
The model file names no subsystems; reactions are grouped by the subsystem or pathway that their identifiers have in BiGG, VMH, KEGG or MetaCyc, so a group may be only a fragment of its pathway.

1. (S)-Malate:NADP+ oxidoreductase(oxaloacetate-decarboxylating), EC 1.1.1.38, 1.1.1.39, 1.1.1.40, 4.1.1.3
   NAD + L-Malate <-> NADH + CO2 + Pyruvate  (cytosol)

2. ATP:pyruvate,water phosphotransferase, EC 2.7.9.2
   H2O + ATP + Pyruvate -> Phosphate + AMP + Phosphoenolpyruvate + H+  (cytosol)

3. (S)-Malate:NADP+ oxidoreductase(oxaloacetate-decarboxylating), EC 1.1.1.38, 1.1.1.39, 1.1.1.40, 4.1.1.3
   NADP + L-Malate <-> NADPH + CO2 + Pyruvate  (cytosol)

4. Oxaloacetate carboxy-lyase, EC 4.1.1.3
   Oxaloacetate + H+ -> CO2 + Pyruvate  (cytosol)

5. S-(2-Hydroxyacyl)glutathione hydrolase, EC 3.1.2.6
   H2O + (R)-S-Lactoylglutathione -> GSH + H+ + D-Lactate  (cytosol)

Subsystem: Pyruvate metabolism